# Endometrial cancer - Mus caroli (Ryukyu mouse)
KEGG pathway mcal05213
Organism: Mus caroli (Ryukyu mouse) (Eukaryotes > Animals > Mammals > Rodents)
Derived from the reference map by orthology, which does not show that the pathway is active here.
Class: Human Diseases > Cancer: specific types

Interactions and regulation (reference wiring, genes placed by orthology):
  Pten has lost its interaction with Phosphatidylinositol-3,4,5-trisphosphate.
  Egf activates Egfr.
  Egfr activates Pik3ca group (Pik3ca, Pik3cd, Pik3cb, Pik3r3, Pik3r2, Pik3r1) and Grb2.
  Grb2 activates Sos2/Sos1.
  Sos2/Sos1 activates Hras/Kras/Nras.
  Hras/Kras/Nras activates Braf/Raf1/Araf.
  Braf/Raf1/Araf activates Map2k1/Map2k2 by phosphorylation.
  Map2k1/Map2k2 activates Mapk3/Mapk1 by phosphorylation.
  Mapk3/Mapk1 activates Elk1 by phosphorylation.
  Pik3ca group is linked to Pdpk1 and Ilk via Phosphatidylinositol-3,4,5-trisphosphate.
  Ilk activates Akt3/Akt2/Akt1 by phosphorylation.
  Akt3/Akt2/Akt1 inhibits Casp9, Bad and Foxo3 by phosphorylation.
  Pdpk1 activates Akt3/Akt2/Akt1 by phosphorylation.
  Kras activates Braf/Raf1/Araf.
  The complex of Axin1/Axin2 + Gsk3b + Apc/Apc2 has lost its interaction with Ctnnb1.
  Ctnnb1 activates Tcf7 group (Tcf7, Tcf7l1, Tcf7l2, Lef1).
  Tcf7 group induces expression of Myc and Ccnd1.
  Tp53 has lost its interaction with Cdkn1a, Gadd45a/Gadd45b/Gadd45g, Bax, Bak1, Ddb2 and Polk.

Genes:
  Pik3ca (110290798): phosphatidylinositol 4,5-bisphosphate 3-kinase catalytic subunit alpha isoform [K00922; EC 2.7.1.153]
  Pik3cd (110292183): phosphatidylinositol 4,5-bisphosphate 3-kinase catalytic subunit delta isoform isoform X1 [K00922; EC 2.7.1.153]
  Pik3cb (110301355): phosphatidylinositol 4,5-bisphosphate 3-kinase catalytic subunit beta isoform [K00922; EC 2.7.1.153]
  Pten (110285202): phosphatidylinositol 3,4,5-trisphosphate 3-phosphatase and dual-specificity protein phosphatase PTEN [K01110; EC 3.1.3.16, 3.1.3.48, 3.1.3.67]
  Apc (110284455): adenomatous polyposis coli protein isoform X4 [K02085]
  Apc2 (110303367): adenomatous polyposis coli protein 2 isoform X2 [K02085]
  Ctnnb1 (110301052): catenin beta-1 [K02105]
  Axin1 (110284040): axin-1 isoform X1 [K02157]
  Bad (110285481): bcl2-associated agonist of cell death isoform X1 [K02158]
  Bax (110297919): apoptosis regulator BAX isoform X1 [K02159]
  Tcf7 (110304948): transcription factor 7 isoform X2 [K02620]
  Pik3r3 (110292624): phosphatidylinositol 3-kinase regulatory subunit gamma [K02649]
  Pik3r2 (110299855): phosphatidylinositol 3-kinase regulatory subunit beta isoform X1 [K02649]
  Pik3r1 (110308009): phosphatidylinositol 3-kinase regulatory subunit alpha isoform X1 [K02649]
  Hras (110297313): GTPase HRas isoform X2 [K02833]
  Gsk3b (110311365): glycogen synthase kinase-3 beta isoform X2 [K03083; EC 2.7.11.26]
  Sos2 (110306968): son of sevenless homolog 2 isoform X1 [K03099]
  Sos1 (110312423): son of sevenless homolog 1 [K03099]
  Polk (110308520): DNA polymerase kappa isoform X1 [K03511; EC 2.7.7.7]
  Egf (110291005): pro-epidermal growth factor isoform X1 [K04357]
  Egfr (110304228): epidermal growth factor receptor isoform X1 [K04361; EC 2.7.10.1]
  Grb2 (110304772): growth factor receptor-bound protein 2 isoform X1 [K04364]
  Braf (110295945): serine/threonine-protein kinase B-raf isoform X5 [K04365; EC 2.7.11.1]
  Raf1 (110296919): RAF proto-oncogene serine/threonine-protein kinase isoform X1 [K04366; EC 2.7.11.1]
  Map2k1 (110301502): dual specificity mitogen-activated protein kinase kinase 1 [K04368; EC 2.7.12.2]
  Map2k2 (110303196): dual specificity mitogen-activated protein kinase kinase 2 isoform X1 [K04369; EC 2.7.12.2]
  Mapk3 (110297836): mitogen-activated protein kinase 3 [K04371; EC 2.7.11.24]
  Mapk1 (110311382): mitogen-activated protein kinase 1 [K04371; EC 2.7.11.24]
  Elk1 (110286681): ETS domain-containing protein Elk-1 [K04375]
  Myc (110310583): myc proto-oncogene protein [K04377]
  Axin2 (110304669): axin-2 [K04385]
  Casp9 (110293440): caspase-9 [K04399; EC 3.4.22.62]
  Gadd45a (110296344): growth arrest and DNA damage-inducible protein GADD45 alpha [K04402]
  Gadd45b (110303739): growth arrest and DNA damage-inducible protein GADD45 beta [K04402]
  Gadd45g (110308191): growth arrest and DNA damage-inducible protein GADD45 gamma [K04402]
  Tp53 (110305297): cellular tumor antigen p53 isoform X1 [K04451]
  Akt3 (110294471): RAC-gamma serine/threonine-protein kinase isoform X1 [K04456; EC 2.7.11.1]
  Akt2 (110297609): RAC-beta serine/threonine-protein kinase [K04456; EC 2.7.11.1]
  Akt1 (110307022): RAC-alpha serine/threonine-protein kinase isoform X1 [K04456; EC 2.7.11.1]
  Tcf7l1 (110296038): transcription factor 7-like 1 isoform X2 [K04490]
  Tcf7l2 (110285273): transcription factor 7-like 2 isoform X5 [K04491]
  Lef1 (110290892): lymphoid enhancer-binding factor 1 isoform X1 [K04492]
  Ccnd1 (110298189): G1/S-specific cyclin-D1 isoform X1 [K04503]
  Erbb2 (110304771): receptor tyrosine-protein kinase erbB-2 [K05083; EC 2.7.10.1]
  Cdh1 (110300286): cadherin-1 [K05689]
  Ctnna1 (110284850): catenin alpha-1 isoform X1 [K05691]
  Ctnna2 (110295850): catenin alpha-2 isoform X1 [K05691]
  Ctnna3 (110302662): catenin alpha-3 isoform X1 [K05691]
  Ilk (110299376): integrin-linked protein kinase [K06272; EC 2.7.11.1]
  Pdpk1 (110312395): 3-phosphoinositide-dependent protein kinase 1 isoform X1 [K06276; EC 2.7.11.1]
  Cdkn1a (110283679): cyclin-dependent kinase inhibitor 1 [K06625]
  Kras (110296194): GTPase KRas isoform X1 [K07827]
  Nras (110290873): GTPase NRas [K07828]
  Mlh1 (110301878): DNA mismatch repair protein Mlh1 isoform X1 [K08734]
  Araf (110287540): serine/threonine-protein kinase A-Raf isoform X1 [K08845; EC 2.7.11.1]
  Foxo3 (110302833): forkhead box protein O3 [K09408]
  Ddb2 (110290093): DNA damage-binding protein 2 isoform X1 [K10140]
  Bak1 (110283660): bcl-2 homologous antagonist/killer [K14021]
